# Lysine biosynthesis - Ehrlichia chaffeensis Liberty
KEGG pathway echl00300
Organism: Ehrlichia chaffeensis Liberty (Prokaryotes > Bacteria > Alphaproteobacteria > Ehrlichia)
The steps and any description are KEGG's general ones. This genome's genes are matched to them by orthology.
Class: Metabolism > Amino acid metabolism

[Lysine biosynthesis, succinyl-DAP pathway, aspartate => lysine (module M00016, complete in this genome)]
(1) L-Aspartate => 4-Phospho-L-aspartate. ATP + L-Aspartate <=> ADP + 4-Phospho-L-aspartate (R00480, EC 2.7.2.4). Catalysed by aspartate kinase: ECHLIB_0160.
(2) 4-Phospho-L-aspartate => L-Aspartate 4-semialdehyde. L-Aspartate 4-semialdehyde + Orthophosphate + NADP+ <=> 4-Phospho-L-aspartate + NADPH + H+ (R02291, EC 1.2.1.11). Catalysed by aspartate-semialdehyde dehydrogenase: asd (ECHLIB_0016).
(3) L-Aspartate 4-semialdehyde => (2S,4S)-4-Hydroxy-2,3,4,5-tetrahydrodipicolinate. L-Aspartate 4-semialdehyde + Pyruvate <=> (2S,4S)-4-Hydroxy-2,3,4,5-tetrahydrodipicolinate + H2O (R10147, EC 4.3.3.7). Catalysed by 4-hydroxy-tetrahydrodipicolinate synthase: dapA (ECHLIB_0314).
(4) (2S,4S)-4-Hydroxy-2,3,4,5-tetrahydrodipicolinate => 2,3,4,5-Tetrahydrodipicolinate. 2,3,4,5-Tetrahydrodipicolinate + NAD+ + H2O <=> (2S,4S)-4-Hydroxy-2,3,4,5-tetrahydrodipicolinate + NADH + H+ (R04198, EC 1.17.1.8). Catalysed by 4-hydroxy-tetrahydrodipicolinate reductase: dapB (ECHLIB_0682). Alternatively: 2,3,4,5-Tetrahydrodipicolinate + NADP+ + H2O <=> (2S,4S)-4-Hydroxy-2,3,4,5-tetrahydrodipicolinate + NADPH + H+ (R04199, EC 1.17.1.8). Catalysed by 4-hydroxy-tetrahydrodipicolinate reductase: dapB.
(5) 2,3,4,5-Tetrahydrodipicolinate => N-Succinyl-2-L-amino-6-oxoheptanedioate. Succinyl-CoA + 2,3,4,5-Tetrahydrodipicolinate + H2O <=> CoA + N-Succinyl-2-L-amino-6-oxoheptanedioate (R04365, EC 2.3.1.117). Catalysed by 2,3,4,5-tetrahydropyridine-2,6-dicarboxylate N-succinyltransferase: dapD (ECHLIB_1022).
(6) N-Succinyl-2-L-amino-6-oxoheptanedioate <=> N-Succinyl-LL-2,6-diaminoheptanedioate. N-Succinyl-LL-2,6-diaminoheptanedioate + 2-Oxoglutarate <=> N-Succinyl-2-L-amino-6-oxoheptanedioate + L-Glutamate (R04475, EC 2.6.1.17). Catalysed by acetylornithine/N-succinyldiaminopimelate aminotransferase: argD (ECHLIB_0261).
(7) N-Succinyl-LL-2,6-diaminoheptanedioate => LL-2,6-Diaminoheptanedioate. N-Succinyl-LL-2,6-diaminoheptanedioate + H2O <=> Succinate + LL-2,6-Diaminoheptanedioate (R02734, EC 3.5.1.18). Catalysed by succinyl-diaminopimelate desuccinylase: dapE (ECHLIB_0947).
(8) LL-2,6-Diaminoheptanedioate <=> meso-2,6-Diaminoheptanedioate (R02735, EC 5.1.1.7). Catalysed by diaminopimelate epimerase: dapF (ECHLIB_1028).
(9) meso-2,6-Diaminoheptanedioate => L-Lysine. meso-2,6-Diaminoheptanedioate <=> L-Lysine + CO2 (R00451, EC 4.1.1.20). Catalysed by diaminopimelate decarboxylase: lysA (ECHLIB_0640).

[Compounds on the reference map, across all species]
Acetyl-CoA; 2-Oxoglutarate; L-Lysine; L-Aspartate; L-Homoserine; 2-Oxoadipate; L-Aspartate 4-semialdehyde; N6-(L-1,3-Dicarboxypropyl)-L-lysine; LL-2,6-Diaminoheptanedioate; meso-2,6-Diaminoheptanedioate; L-2-Aminoadipate; (R)-2-Hydroxybutane-1,2,4-tricarboxylate; 4-Phospho-L-aspartate; L-2-Amino-6-oxoheptanedioate; 2,3,4,5-Tetrahydrodipicolinate; (Z)-But-1-ene-1,2,4-tricarboxylate; L-2-Aminoadipate 6-semialdehyde; N6-Acetyl-LL-2,6-diaminoheptanedioate; N-Succinyl-LL-2,6-diaminoheptanedioate; N-Succinyl-2-L-amino-6-oxoheptanedioate; UDP-N-acetylmuramoyl-L-alanyl-gamma-D-glutamyl-meso-2,6-diaminopimelate; UDP-N-acetylmuramoyl-L-alanyl-D-glutamyl-6-carboxy-L-lysyl-D-alanyl-D-alanine; alpha-Aminoadipoyl-S-acyl enzyme; N-Acetyl-L-2-amino-6-oxopimelate; L-2-Aminoadipate adenylate; Homoisocitrate; L-Pyrrolysine; LysW-gamma-L-alpha-aminoadipate; LysW-gamma-L-alpha-aminoadipyl 6-phosphate; LysW-gamma-L-alpha-aminoadipate 6-semialdehyde; LysW-gamma-L-lysine; (2S,4S)-4-Hydroxy-2,3,4,5-tetrahydrodipicolinate; (2R,3R)-3-Methylornithine; (2R,3R)-3-Methylornithinyl-N6-lysine; (2R,3R)-3-Methylglutamyl-5-semialdehyde-N6-lysine

[Modules complete in this genome]
* Lysine biosynthesis, succinyl-DAP pathway, aspartate => lysine (M00016)

[Related pathways]
* Glycolysis / Gluconeogenesis; Citrate cycle (TCA cycle); Alanine, aspartate and glutamate metabolism; Glycine, serine and threonine metabolism; Lysine degradation; Peptidoglycan biosynthesis; Pyruvate metabolism
